Polyprenyl Metabolism in Dysgonomonas capnocytophagoides DSM 22835
Subsystem of EMBL GEMs Dysgonomonas capnocytophagoides DSM 22835, a genome-scale metabolic model of Dysgonomonas capnocytophagoides DSM 22835. It holds 3 reactions and 1 gene.
The model file names no subsystems; reactions are grouped by the subsystem or pathway that their identifiers have in BiGG, VMH, KEGG or MetaCyc, so a group may be only a fragment of its pathway.

- Farnesyl diphosphate + 7 Isopentenyl diphosphate => 7 Diphosphate + All trans Decaprenyl diphosphate in the cytosol. Decaprenyl synthase (EC 2.5.1.91), no gene assigned.
- Isopentenyl diphosphate + All trans Decaprenyl diphosphate => Diphosphate + Undecaprenyl diphosphate in the cytosol. Undecaprenyl-diphosphate synthase, encoded by uppS [WP_026627147_1].
- 2-C-methyl-D-erythritol 2,4-cyclodiphosphate + H+ => 1-hydroxy-2-methyl-2-(E)-butenyl 4-diphosphate + H2O in the cytosol. 2C-methyl-D-erythritol 2,4 cyclodiphosphate dehydratase, no gene assigned.